Gut microbiome atlas model msp_1227c: Propanoate metabolism
Organism: Libanicoccus massiliensis (metagenomic species pangenome msp_1227c)
7 reactions.
The model file names no subsystems; reactions are grouped by the subsystem or pathway that their identifiers have in BiGG, VMH, KEGG or MetaCyc, so a group may be only a fragment of its pathway.

1. 2-Hydroxybutyrate:NAD+ oxidoreductase, EC 1.1.1.27
   NADH + H+ + 2-Oxobutyrate -> NAD + 2-Hydroxybutyrate  (cytosol)

2. aldose reductase (methylglyoxal), EC 1.1.1.-
   NADPH + H+ + 2-Oxopropanal -> NADP + Acetol  (cytosol)

3. Lactoyl-CoA hydro-lyase, EC 4.2.1.54
   Lactoyl-CoA <-> H2O + Acrylyl-CoA  (cytosol)

4. Acetyl-CoA:formate C-acetyltransferase, EC 2.3.1.54
   CoA + 2-Oxobutyrate -> Formate + Propionyl-CoA  (cytosol)

5. acetyl-CoA:phosphate acetyltransferase, EC 2.3.1.8
   Phosphate + H+ + Propionyl-CoA <-> CoA + Propionyl phosphate  (cytosol)

6. ATP:acetate phosphotransferase, EC 2.7.2.1, 2.7.2.15
   ADP + Propionyl phosphate -> ATP + H+ + Propionate  (cytosol)

7. 2-oxobutanoate:ferredoxin 2-oxidoreductase (CoA-propanoylating), EC 1.2.7.1, 1.2.7.2
   CoA + 2-Oxobutyrate + 2 Oxidizedferredoxin <-> CO2 + 2 H+ + Propionyl-CoA + 2 Reducedferredoxin  (cytosol)